One subsystem of AGORA2 Ralstonia insidiosa FC1138, a genome-scale metabolic model of Ralstonia insidiosa FC1138, version 2.01: 181 reactions and 24 genes (part 1 of 2).

reaction | equation | compartment | EC | gene rule | PMID
14-methyl-hexa-decanoyl-ACP[acyl-carrier-protein] transferase | 14-methyl-hexa-decanoyl-ACP + CoA <=> acyl carrier protein + fa12coa,Anteiso-C17:0 CoA Anteisoheptadecanoyl-CoA | cytosol | 2.3.1.180 | ACS15_RS11110 or ACS15_RS25660 | -
2-methylbutanoyl-CoA[acyl-carrier-protein] transferase | 2-methylbutanoyl-CoA(4-) + acyl carrier protein <=> 2-methylbutanoyl-ACP,2-methylbutyryl-ACP + CoA | cytosol | 2.3.1.180 | ACS15_RS11110 or ACS15_RS25660 | -
12-methyl-tetra-decanoyl-ACP[acyl-carrier-protein] transferase | 12-methyl-tetra-decanoyl-ACP + CoA <=> acyl carrier protein + fa4coa,Anteiso-C15:0 CoA Anteisopentadecanoyl-CoA | cytosol | 2.3.1.180 | ACS15_RS25660 or ACS15_RS11110 | -
2-methylpropionyl-CoA[acyl-carrier-protein] transferase | acyl carrier protein + isobutyryl-CoA(4-) <=> 2-methylpropionyl-ACP,isobutyryl-ACP + CoA | cytosol | 2.3.1.180 | ACS15_RS25660 or ACS15_RS11110 | -
14-methyl-pentadecanoyl-ACP[acyl-carrier-protein] transferase | 14-methyl-pentadecanoyl-ACP + CoA <=> acyl carrier protein + fa6coa,Iso-C16:0 CoA Isohexadecanoyl-CoA | cytosol | 2.3.1.180 | ACS15_RS25660 or ACS15_RS11110 | -
15-methyl-hexa-decanoyl-ACP[acyl-carrier-protein] transferase | 15-methyl-hexa-decanoyl-ACP + CoA <=> acyl carrier protein + fa11coa, Iso-C17:0 CoA Isoheptadecanoyl-CoA | cytosol | 2.3.1.180 | ACS15_RS25660 or ACS15_RS11110 | -
13-methyl-tetra-decanoyl-ACP[acyl-carrier-protein] transferase | 13-methyl-tetra-decanoyl-ACP + CoA <=> acyl carrier protein + fa3coa,Iso-C15:0 CoA Isopentadecanoyl-CoA | cytosol | 2.3.1.180 | ACS15_RS11110 or ACS15_RS25660 | -
12-methyl-tridecanoyl-ACP[acyl-carrier-protein] transferase | 12-methyl-tridecanoyl-ACP + CoA <=> acyl carrier protein + fa1coa,Iso-C14:0 CoA Isotetradecanoyl-CoA | cytosol | 2.3.1.180 | ACS15_RS11110 or ACS15_RS25660 | -
3-methylbutanoyl-CoA[acyl-carrier-protein] transferase | acyl carrier protein + Isovaleryl-CoA <=> 3-methylbutanoyl-ACP,isovaleryl-ACP + CoA | cytosol | 2.3.1.180 | ACS15_RS11110 or ACS15_RS25660 | -
hexadecanoyl-ACP[acyl-carrier-protein] transferase | CoA + Palmitoyl-ACP (n-C16:0ACP) <=> acyl carrier protein + Palmitoyl-CoA (n-C16:0CoA) | cytosol | 2.3.1.180 | ACS15_RS25660 or ACS15_RS11110 | -
stearyl-ACP[acyl-carrier-protein] transferase | CoA + Octadecanoyl-ACP (n-C18:0ACP) <=> acyl carrier protein + Stearoyl-CoA (n-C18:0CoA) | cytosol | 2.3.1.180 | ACS15_RS25660 or ACS15_RS11110 | -
tetradecanoyl-ACP[acyl-carrier-protein] transferase | CoA + Myristoyl-ACP (n-C14:0ACP) <=> acyl carrier protein + Tetradecanoyl-CoA (n-C14:0CoA) | cytosol | 2.3.1.180 | ACS15_RS11110 or ACS15_RS25660 | -
myristoyl-1-acylglycerol-3-phosphate O-acyltransferase | 1-tetradecanoyl-sn-glycerol 3-phosphate + Tetradecanoyl-CoA (n-C14:0CoA) => CoA + 1,2-ditetradecanoyl-sn-glycerol 3-phosphate | cytosol | 2.3.1.51 | ACS15_RS02565 or ACS15_RS03590 | -
CDP-diacylglycerol synthetase (n-C14:0) | CTP + H+ + 1,2-ditetradecanoyl-sn-glycerol 3-phosphate => CDP-1,2-ditetradecanoylglycerol + Diphosphate | cytosol | 2.7.7.41 | ACS15_RS09190 | -
Phosphatidylglycerol synthase (n-C14:0) | CDP-1,2-ditetradecanoylglycerol + Glycerol 3-phosphate => CMP + H+ + Phosphatidylglycerophosphate (ditetradecanoyl, n-C14:0) | cytosol | 2.7.8.5 | ACS15_RS11000 | -
phosphatidylglycerol phosphate phosphatase (n-C14:0) | H2O + Phosphatidylglycerophosphate (ditetradecanoyl, n-C14:0) => Phosphatidylglycerol (ditetradecanoyl, n-C14:0) + phosphate | cytosol | 3.1.3.27 | ACS15_RS14530 | -
myristoyl-cardiolipin synthase | 2 Phosphatidylglycerol (ditetradecanoyl, n-C14:0) <=> cardiolipin (tetratetradecanoyl, n-C14:0) + Glycerol | cytosol | 2.7.8.- | ACS15_RS19425 or ACS15_RS02250 or ACS15_RS19420 | -
palmitoyl-cardiolipin synthase | 2 Phosphatidylglycerol (dihexadecanoyl, n-C16:0) <=> cardiolipin (tetrahexadecanoyl, n-C16:0) + Glycerol | cytosol | 2.7.8.- | ACS15_RS19425 or ACS15_RS19420 or ACS15_RS02250 | -
stearoyl-cardiolipin synthase | 2 Phosphatidylglycerol (dioctadecanoyl, n-C18:0) <=> cardiolipin (tetraoctadecanoyl, n-C18:0) + Glycerol | cytosol | 2.7.8.- | ACS15_RS19425 or ACS15_RS19420 or ACS15_RS02250 | -
anteisopentadecanoyl-cardiolipin synthase | 2 Phosphatidylglycerol (12-methyl-tetradecanoyl, anteiso-C15) <=> cardiolipin (12-methyl-tetradecanoyl, anteiso-C15) + Glycerol | cytosol | 2.7.8.- | ACS15_RS19425 or ACS15_RS02250 or ACS15_RS19420 | -
anteisoheptadecanoyl-cardiolipin synthase | 2 Phosphatidylglycerol (14-methyl-hexadecanoyl, anteiso-C17) <=> cardiolipin (14-methyl-hexadecanoyl, anteiso-C17) + Glycerol | cytosol | 2.7.8.- | ACS15_RS19420 or ACS15_RS02250 or ACS15_RS19425 | -
isotetradecanoyl-cardiolipin synthase | 2 Phosphatidylglycerol (12-methyltridecanoyl, iso-C14) <=> cardiolipin (12-methyl-tridecanoyl, iso-C14) + Glycerol | cytosol | 2.7.8.- | ACS15_RS02250 or ACS15_RS19420 or ACS15_RS19425 | -
isopentadecanoyl-cardiolipin synthase | 2 Phosphatidylglycerol (13-methyltetradecanoyl, iso-C15) <=> cardiolipin (13-methyl-tetradecanoyl, iso-C15) + Glycerol | cytosol | 2.7.8.- | ACS15_RS02250 or ACS15_RS19420 or ACS15_RS19425 | -
isohexadecanoyl-cardiolipin synthase | 2 Phosphatidylglycerol (14-methylpentadecanoyl, iso-C16) <=> cardiolipin (14-methyl-pentadecanoyl, iso-C16) + Glycerol | cytosol | 2.7.8.- | ACS15_RS19420 or ACS15_RS02250 or ACS15_RS19425 | -
isoheptadecanoyl-cardiolipin synthase | 2 Phosphatidylglycerol (15-methyl-hexadecanoyl, iso-C17) <=> cardiolipin (15-methyl-hexadecanoyl, iso-C17) + Glycerol | cytosol | 2.7.8.- | ACS15_RS19425 or ACS15_RS02250 or ACS15_RS19420 | -
Glycerol Kinase | ATP + Glycerol => ADP + Glycerol 3-phosphate + H+ | cytosol | 2.7.1.30 | ACS15_RS16350 | -
glycerol-3-phosphate acyltransferase (C12:0) | Dodecanoyl-ACP (n-C12:0ACP) + Glycerol 3-phosphate => 1-acyl-sn-glycerol 3-phosphate(2-) + acyl carrier protein | cytosol | 2.3.1.15 | ACS15_RS11120 and ACS15_RS13520 | -
1-tetradecanoyl-sn-glycerol 3-phosphate O-acyltransferase (n-C12:0) | 1-acyl-sn-glycerol 3-phosphate(2-) + Dodecanoyl-ACP (n-C12:0ACP) => acyl carrier protein + 1,2-didodecanoyl-sn-glycerol 3-phosphate | cytosol | 2.3.1.51 | ACS15_RS02565 or ACS15_RS03590 | -
CDP-diacylglycerol synthetase (n-C12:0) | CTP + H+ + 1,2-didodecanoyl-sn-glycerol 3-phosphate => CDP-1,2-didodecanoylglycerol + Diphosphate | cytosol | 2.7.7.41 | ACS15_RS09190 | -
Phosphatidylglycerol synthase (n-C12:0) | CDP-1,2-didodecanoylglycerol + Glycerol 3-phosphate => CMP + H+ + Phosphatidylglycerophosphate (didodecanoyl, n-C12:0) | cytosol | 2.7.8.5 | ACS15_RS11000 | -
phosphatidylglycerol phosphate phosphatase (n-C14:0) | H2O + Phosphatidylglycerophosphate (didodecanoyl, n-C12:0) => Phosphatidylglycerol (didodecanoyl, n-C12:0) + phosphate | cytosol | 3.1.3.27 | ACS15_RS14530 | -
Phosphatidylserine syntase (n-C12:0) | CDP-1,2-didodecanoylglycerol + L-serine => CMP + H+ + phosphatidylserine (didodecanoyl, n-C12:0) | cytosol | 2.7.8.8 | ACS15_RS05225 | -
Phosphatidylserine decarboxylase (n-C12:0) | H+ + phosphatidylserine (didodecanoyl, n-C12:0) => CO2 + phosphatidylethanolamine (didodecanoyl, n-C12:0) | cytosol | 4.1.1.65 | ACS15_RS05220 | -
Lysophospholipase L1 (2-acylglycerophosphotidate, n-C12:0) | 1-acyl-sn-glycerol 3-phosphate(2-) + H2O => laurate + Glycerol 3-phosphate + H+ | cytosol | 3.1.1.5 | ACS15_RS17360 | -
glycerol-3-phosphate acyltransferase (C14:0) | Glycerol 3-phosphate + Myristoyl-ACP (n-C14:0ACP) => 1-tetradecanoyl-sn-glycerol 3-phosphate + acyl carrier protein | cytosol | 2.3.1.15 | ACS15_RS13520 and ACS15_RS11120 | -
1-tetradecanoyl-sn-glycerol 3-phosphate O-acyltransferase (n-C14:0) | 1-tetradecanoyl-sn-glycerol 3-phosphate + Myristoyl-ACP (n-C14:0ACP) => acyl carrier protein + 1,2-ditetradecanoyl-sn-glycerol 3-phosphate | cytosol | 2.3.1.51 | ACS15_RS02565 or ACS15_RS03590 | -
Lysophospholipase L1 (2-acylglycerophosphotidate, n-C14:0) | 1-tetradecanoyl-sn-glycerol 3-phosphate + H2O => Glycerol 3-phosphate + H+ + tetradecanoate (n-C14:0) | cytosol | 3.1.1.5 | ACS15_RS17360 | -
glycerol-3-phosphate acyltransferase (C14:1) | Glycerol 3-phosphate + cis-tetradec-7-enoyl-[acyl-carrier protein] (n-C14:1) => 1-tetradec-7-enoyl-sn-glycerol 3-phosphate + acyl carrier protein | cytosol | 2.3.1.15 | ACS15_RS13520 and ACS15_RS11120 | -
1-tetradec-7-enoyl-sn-glycerol 3-phosphate O-acyltransferase (n-C14:1) | 1-tetradec-7-enoyl-sn-glycerol 3-phosphate + cis-tetradec-7-enoyl-[acyl-carrier protein] (n-C14:1) => acyl carrier protein + 1,2-ditetradec-7-enoyl-sn-glycerol 3-phosphate | cytosol | 2.3.1.51 | ACS15_RS02565 or ACS15_RS03590 | -
CDP-diacylglycerol synthetase (n-C14:1) | CTP + H+ + 1,2-ditetradec-7-enoyl-sn-glycerol 3-phosphate => CDP-1,2-ditetradec-7-enoylglycerol + Diphosphate | cytosol | 2.7.7.41 | ACS15_RS09190 | -
Phosphatidylglycerol synthase (n-C14:1) | CDP-1,2-ditetradec-7-enoylglycerol + Glycerol 3-phosphate => CMP + H+ + Phosphatidylglycerophosphate (ditetradec-7-enoyl, n-C14:1) | cytosol | 2.7.8.5 | ACS15_RS11000 | -
phosphatidylglycerol phosphate phosphatase (n-C14:1) | H2O + Phosphatidylglycerophosphate (ditetradec-7-enoyl, n-C14:1) => Phosphatidylglycerol (ditetradec-7-enoyl, n-C14:1) + phosphate | cytosol | 3.1.3.27 | ACS15_RS14530 | -
Phosphatidylserine syntase (n-C14:1) | CDP-1,2-ditetradec-7-enoylglycerol + L-serine => CMP + H+ + phosphatidylserine (ditetradec-7-enoyl, n-C14:1) | cytosol | 2.7.8.8 | ACS15_RS05225 | -
Phosphatidylserine decarboxylase (n-C14:1) | H+ + phosphatidylserine (ditetradec-7-enoyl, n-C14:1) => CO2 + phosphatidylethanolamine (ditetradec-7-enoyl, n-C14:1) | cytosol | 4.1.1.65 | ACS15_RS05220 | -
Lysophospholipase L1 (2-acylglycerophosphotidate, n-C14:1) | 1-tetradec-7-enoyl-sn-glycerol 3-phosphate + H2O => Glycerol 3-phosphate + H+ + tetradecenoate (n-C14:1) | cytosol | 3.1.1.5 | ACS15_RS17360 | -
glycerol-3-phosphate acyltransferase (C16:0) | Glycerol 3-phosphate + Palmitoyl-ACP (n-C16:0ACP) => 1-hexadecanoyl-sn-glycerol 3-phosphate + acyl carrier protein | cytosol | 2.3.1.15 | ACS15_RS13520 and ACS15_RS11120 | -
palmitoyl-1-acylglycerol-3-phosphate O-acyltransferase | 1-hexadecanoyl-sn-glycerol 3-phosphate + Palmitoyl-CoA (n-C16:0CoA) => CoA + 1,2-dihexadecanoyl-sn-glycerol 3-phosphate | cytosol | 2.3.1.51 | ACS15_RS03590 or ACS15_RS02565 | -
CDP-diacylglycerol synthetase (n-C16:0) | CTP + H+ + 1,2-dihexadecanoyl-sn-glycerol 3-phosphate => CDP-1,2-dihexadecanoylglycerol + Diphosphate | cytosol | 2.7.7.41 | ACS15_RS09190 | -
Phosphatidylglycerol synthase (n-C16:0) | CDP-1,2-dihexadecanoylglycerol + Glycerol 3-phosphate => CMP + H+ + Phosphatidylglycerophosphate (dihexadecanoyl, n-C16:0) | cytosol | 2.7.8.5 | ACS15_RS11000 | -
phosphatidylglycerol phosphate phosphatase (n-C16:0) | H2O + Phosphatidylglycerophosphate (dihexadecanoyl, n-C16:0) => Phosphatidylglycerol (dihexadecanoyl, n-C16:0) + phosphate | cytosol | 3.1.3.27 | ACS15_RS14530 | -
Phosphatidylserine syntase (n-C16:0) | CDP-1,2-dihexadecanoylglycerol + L-serine => CMP + H+ + phosphatidylserine (dihexadecanoyl, n-C16:0) | cytosol | 2.7.8.8 | ACS15_RS05225 | -
Phosphatidylserine decarboxylase (n-C16:0) | H+ + phosphatidylserine (dihexadecanoyl, n-C16:0) => CO2 + phosphatidylethanolamine (dihexadecanoyl, n-C16:0) | cytosol | 4.1.1.65 | ACS15_RS05220 | -
1-hexadecanoyl-sn-glycerol 3-phosphate O-acyltransferase (n-C16:0) | 1-hexadecanoyl-sn-glycerol 3-phosphate + Palmitoyl-ACP (n-C16:0ACP) => acyl carrier protein + 1,2-dihexadecanoyl-sn-glycerol 3-phosphate | cytosol | 2.3.1.51 | ACS15_RS03590 or ACS15_RS02565 | -
Lysophospholipase L1 (2-acylglycerophosphotidate, n-C16:0) | 1-hexadecanoyl-sn-glycerol 3-phosphate + H2O => Glycerol 3-phosphate + H+ + Hexadecanoate (n-C16:0) | cytosol | 3.1.1.5 | ACS15_RS17360 | -
glycerol-3-phosphate acyltransferase (C16:1) | Glycerol 3-phosphate + cis-hexadec-9-enoyl-[acyl-carrier protein] (n-C16:1) => 1-hexadec-9-enoyl-sn-glycerol 3-phosphate + acyl carrier protein | cytosol | 2.3.1.15 | ACS15_RS11120 and ACS15_RS13520 | -
1-hexadec-7-enoyl-sn-glycerol 3-phosphate O-acyltransferase (n-C16:1) | 1-hexadec-9-enoyl-sn-glycerol 3-phosphate + cis-hexadec-9-enoyl-[acyl-carrier protein] (n-C16:1) => acyl carrier protein + 1,2-dihexadec-9-enoyl-sn-glycerol 3-phosphate | cytosol | 2.3.1.51 | ACS15_RS03590 or ACS15_RS02565 | -
CDP-diacylglycerol synthetase (n-C16:1) | CTP + H+ + 1,2-dihexadec-9-enoyl-sn-glycerol 3-phosphate => CDP-1,2-dihexadec-9-enoylglycerol + Diphosphate | cytosol | 2.7.7.41 | ACS15_RS09190 | -
Phosphatidylglycerol synthase (n-C16:1) | CDP-1,2-dihexadec-9-enoylglycerol + Glycerol 3-phosphate => CMP + H+ + Phosphatidylglycerophosphate (dihexadec-9-enoyl, n-C16:1) | cytosol | 2.7.8.5 | ACS15_RS11000 | -
phosphatidylglycerol phosphate phosphatase (n-C16:1) | H2O + Phosphatidylglycerophosphate (dihexadec-9-enoyl, n-C16:1) => Phosphatidylglycerol (dihexadec-9-enoyl, n-C16:1) + phosphate | cytosol | 3.1.3.27 | ACS15_RS14530 | -
Phosphatidylserine syntase (n-C16:1) | CDP-1,2-dihexadec-9-enoylglycerol + L-serine => CMP + H+ + phosphatidylserine (dihexadec-9-enoyl, n-C16:1) | cytosol | 2.7.8.8 | ACS15_RS05225 | -
Phosphatidylserine decarboxylase (n-C16:1) | H+ + phosphatidylserine (dihexadec-9-enoyl, n-C16:1) => CO2 + phosphatidylethanolamine (dihexadec-9enoyl, n-C16:1) | cytosol | 4.1.1.65 | ACS15_RS05220 | -
Lysophospholipase L1 (2-acylglycerophosphotidate, n-C16:1) | 1-hexadec-9-enoyl-sn-glycerol 3-phosphate + H2O => Glycerol 3-phosphate + H+ + Hexadecenoate (n-C16:1) | cytosol | 3.1.1.5 | ACS15_RS17360 | -
glycerol-3-phosphate acyltransferase (C18:0) | Glycerol 3-phosphate + Octadecanoyl-ACP (n-C18:0ACP) => 1-octadecanoyl-sn-glycerol 3-phosphate + acyl carrier protein | cytosol | 2.3.1.15 | ACS15_RS13520 and ACS15_RS11120 | -
stearoyl-1-acylglycerol-3-phosphate O-acyltransferase | 1-octadecanoyl-sn-glycerol 3-phosphate + Stearoyl-CoA (n-C18:0CoA) => CoA + 1,2-dioctadecanoyl-sn-glycerol 3-phosphate | cytosol | 2.3.1.51 | ACS15_RS03590 or ACS15_RS02565 | -
CDP-diacylglycerol synthetase (n-C18:0) | CTP + H+ + 1,2-dioctadecanoyl-sn-glycerol 3-phosphate => CDP-1,2-dioctadecanoylglycerol + Diphosphate | cytosol | 2.7.7.41 | ACS15_RS09190 | -
Phosphatidylglycerol synthase (n-C18:0) | CDP-1,2-dioctadecanoylglycerol + Glycerol 3-phosphate => CMP + H+ + Phosphatidylglycerophosphate (dioctadecanoyl, n-C18:0) | cytosol | 2.7.8.5 | ACS15_RS11000 | -
phosphatidylglycerol phosphate phosphatase (n-C18:0) | H2O + Phosphatidylglycerophosphate (dioctadecanoyl, n-C18:0) => Phosphatidylglycerol (dioctadecanoyl, n-C18:0) + phosphate | cytosol | 3.1.3.27 | ACS15_RS14530 | -
Phosphatidylserine syntase (n-C18:0) | CDP-1,2-dioctadecanoylglycerol + L-serine => CMP + H+ + phosphatidylserine (dioctadecanoyl, n-C18:0) | cytosol | 2.7.8.8 | ACS15_RS05225 | -
Phosphatidylserine decarboxylase (n-C18:0) | H+ + phosphatidylserine (dioctadecanoyl, n-C18:0) => CO2 + phosphatidylethanolamine (dioctadecanoyl, n-C18:0) | cytosol | 4.1.1.65 | ACS15_RS05220 | -
1-octadecanoyl-sn-glycerol 3-phosphate O-acyltransferase (n-C18:0) | 1-octadecanoyl-sn-glycerol 3-phosphate + Octadecanoyl-ACP (n-C18:0ACP) => acyl carrier protein + 1,2-dioctadecanoyl-sn-glycerol 3-phosphate | cytosol | 2.3.1.51 | ACS15_RS02565 or ACS15_RS03590 | -
Lysophospholipase L1 (2-acylglycerophosphotidate, n-C18:0) | 1-octadecanoyl-sn-glycerol 3-phosphate + H2O => Glycerol 3-phosphate + H+ + octadecanoate (n-C18:0) | cytosol | 3.1.1.5 | ACS15_RS17360 | -
glycerol-3-phosphate acyltransferase (C18:1) | Glycerol 3-phosphate + cis-octadec-11-enoyl-[acyl-carrier protein] (n-C18:1) => 1-octadec-11-enoyl-sn-glycerol 3-phosphate + acyl carrier protein | cytosol | 2.3.1.15 | ACS15_RS11120 and ACS15_RS13520 | -
1-octadec-7-enoyl-sn-glycerol 3-phosphate O-acyltransferase (n-C18:1) | 1-octadec-11-enoyl-sn-glycerol 3-phosphate + cis-octadec-11-enoyl-[acyl-carrier protein] (n-C18:1) => acyl carrier protein + 1,2-dioctadec-11-enoyl-sn-glycerol 3-phosphate | cytosol | 2.3.1.51 | ACS15_RS02565 or ACS15_RS03590 | -
CDP-diacylglycerol synthetase (n-C18:1) | CTP + H+ + 1,2-dioctadec-11-enoyl-sn-glycerol 3-phosphate => CDP-1,2-dioctadec-11-enoylglycerol + Diphosphate | cytosol | 2.7.7.41 | ACS15_RS09190 | -
Phosphatidylglycerol synthase (n-C18:1) | CDP-1,2-dioctadec-11-enoylglycerol + Glycerol 3-phosphate => CMP + H+ + Phosphatidylglycerophosphate (dioctadec-11-enoyl, n-C18:1) | cytosol | 2.7.8.5 | ACS15_RS11000 | -
phosphatidylglycerol phosphate phosphatase (n-C18:1) | H2O + Phosphatidylglycerophosphate (dioctadec-11-enoyl, n-C18:1) => Phosphatidylglycerol (dioctadec-11-enoyl, n-C18:1) + phosphate | cytosol | 3.1.3.27 | ACS15_RS14530 | -
Phosphatidylserine syntase (n-C18:1) | CDP-1,2-dioctadec-11-enoylglycerol + L-serine => CMP + H+ + phosphatidylserine (dioctadec-11-enoyl, n-C18:1) | cytosol | 2.7.8.8 | ACS15_RS05225 | -
Phosphatidylserine decarboxylase (n-C18:1) | H+ + phosphatidylserine (dioctadec-11-enoyl, n-C18:1) => CO2 + phosphatidylethanolamine (dioctadec-11-enoyl, n-C18:1) | cytosol | 4.1.1.65 | ACS15_RS05220 | -
Lysophospholipase L1 (2-acylglycerophosphotidate, n-C18:1) | 1-octadec-11-enoyl-sn-glycerol 3-phosphate + H2O => Glycerol 3-phosphate + H+ + octadecenoate (n-C18:1) | cytosol | 3.1.1.5 | ACS15_RS17360 | -
anteisopentadecanoyl-glycerol-3-phosphate O-acyltransferase | fa4coa,Anteiso-C15:0 CoA Anteisopentadecanoyl-CoA + Glycerol 3-phosphate + H+ => 1-anteisopentadecanoyl-sn-glycerol 3-phosphate (12-methyl-tetradecanoyl, anteiso-C15) + CoA | cytosol | 2.3.1.15 | ACS15_RS13520 and ACS15_RS11120 | -
anteisopentadecanoyl-1-acylglycerol-3-phosphate O-acyltransferase | 1-anteisopentadecanoyl-sn-glycerol 3-phosphate (12-methyl-tetradecanoyl, anteiso-C15) + fa4coa,Anteiso-C15:0 CoA Anteisopentadecanoyl-CoA => CoA + H+ + 1,2-dianteisopentadecanoyl-sn-glycerol 3-phosphate (12-methyl-tetradecanoyl, anteiso-C15) | cytosol | 2.3.1.51 | ACS15_RS03590 or ACS15_RS02565 | -
anteisopentadecanoyl-phosphatidate cytidylyltransferase | CTP + H+ + 1,2-dianteisopentadecanoyl-sn-glycerol 3-phosphate (12-methyl-tetradecanoyl, anteiso-C15) => CDP-1,2-dianteisopentadecanoylglycerol (12-methyl-tetradecanoyl, anteiso-C15) + Diphosphate | cytosol | 2.7.7.41 | ACS15_RS09190 | -
anteisopentadecanoyl-CDPdiacylglycerolsn-glycerol-3-phosphate 3-phosphatidyltransferase | CDP-1,2-dianteisopentadecanoylglycerol (12-methyl-tetradecanoyl, anteiso-C15) + Glycerol 3-phosphate => CMP + H+ + Phosphatidylglycerophosphate (12-methyl-tetradecanoyl, anteiso-C15) | cytosol | 2.7.8.5 | ACS15_RS11000 | -
anteisopentadecanoyl-Phosphatidylglycerophosphate phosphohydrolase | H2O + Phosphatidylglycerophosphate (12-methyl-tetradecanoyl, anteiso-C15) => Phosphatidylglycerol (12-methyl-tetradecanoyl, anteiso-C15) + phosphate | cytosol | 3.1.3.27 | ACS15_RS14530 | -
anteisopentadecanoyl-CDPdiacylglycerol-serine O-phosphatidyltransferase | CDP-1,2-dianteisopentadecanoylglycerol (12-methyl-tetradecanoyl, anteiso-C15) + L-serine => CMP + H+ + Phosphatidylserine (12-methyl-tetradecanoyl, anteiso-C15) | cytosol | 2.7.8.8 | ACS15_RS05225 | -
anteisopentadecanoyl-phosphatidylserine decarboxylase | H+ + Phosphatidylserine (12-methyl-tetradecanoyl, anteiso-C15) => CO2 + Phosphatidylethanolamine (12-methyl-tetradecanoyl, anteiso-C15) | cytosol | 4.1.1.65 | ACS15_RS05220 | -
anteisoheptadecanoyl-glycerol-3-phosphate O-acyltransferase | fa12coa,Anteiso-C17:0 CoA Anteisoheptadecanoyl-CoA + Glycerol 3-phosphate => 1-anteisoheptadecanoyl-sn-glycerol 3-phosphate (14-methyl-hexadecanoyl, anteiso-C17) + CoA | cytosol | 2.3.1.15 | ACS15_RS13520 and ACS15_RS11120 | -
anteisoheptadecanoyl-1-acylglycerol-3-phosphate O-acyltransferase | 1-anteisoheptadecanoyl-sn-glycerol 3-phosphate (14-methyl-hexadecanoyl, anteiso-C17) + fa12coa,Anteiso-C17:0 CoA Anteisoheptadecanoyl-CoA => CoA + 1,2-dianteisoheptadecanoyl-sn-glycerol 3-phosphate (14-methyl-hexadecanoyl, anteiso-C17) | cytosol | 2.3.1.51 | ACS15_RS02565 or ACS15_RS03590 | -
anteisoheptadecanoyl-phosphatidate cytidylyltransferase | CTP + H+ + 1,2-dianteisoheptadecanoyl-sn-glycerol 3-phosphate (14-methyl-hexadecanoyl, anteiso-C17) => CDP-1,2-dianteisoheptadecanoylglycerol (14-methyl-hexadecanoyl, anteiso-C17) + Diphosphate | cytosol | 2.7.7.41 | ACS15_RS09190 | -
anteisoheptadecanoyl-CDPdiacylglycerolsn-glycerol-3-phosphate 3-phosphatidyltransferase | CDP-1,2-dianteisoheptadecanoylglycerol (14-methyl-hexadecanoyl, anteiso-C17) + Glycerol 3-phosphate => CMP + H+ + Phosphatidylglycerophosphate (14-methyl-hexadecanoyl, anteiso-C17) | cytosol | 2.7.8.5 | ACS15_RS11000 | -
anteisoheptadecanoyl-Phosphatidylglycerophosphate phosphohydrolase | H2O + Phosphatidylglycerophosphate (14-methyl-hexadecanoyl, anteiso-C17) => Phosphatidylglycerol (14-methyl-hexadecanoyl, anteiso-C17) + phosphate | cytosol | 3.1.3.27 | ACS15_RS14530 | -

Subsystem: Glycerophospholipid metabolism